Protein lipoylation via endogenous pathway in Acinetobacter schindleri NIPH 900

Class: Protein modification. Proteins placed by automatic annotation (unreviewed entries).

Sub-pathway: protein N(6)-(lipoyl)lysine from octanoyl-[acyl-carrier-protein]
Step 1 of 2: lipoyl(octanoyl) transferase (EC 2.3.1.181). Genes: lipB (F965_01670, N8Y151)
  octanoyl-[ACP] + L-lysyl-[protein] = N(6)-octanoyl-L-lysyl-[protein] + holo-[ACP] + H(+) [RHEA:17665]
Step 2 of 2: lipoyl synthase (EC 2.8.1.8). Genes: lipA (F965_02934, N8WIJ9), lipA (F965_00303, N8WRD5)
  [[Fe-S] cluster scaffold protein carrying a second [4Fe-4S](2+) cluster] + N(6)-octanoyl-L-lysyl-[protein] + 2 oxidized [2Fe-2S]-[ferredoxin] + 2 S-adenosyl-L-methionine + 4 H(+) = [[Fe-S] cluster scaffold protein] + N(6)-[(R)-dihydrolipoyl]-L-lysyl-[protein] + 4 Fe(3+) + 2 hydrogen sulfide + 2 5'-deoxyadenosine + 2 L-methionine + 2 reduced [2Fe-2S]-[ferredoxin] [RHEA:16585]
